AGORA2 Lautropia mirabilis ATCC 51599: Nucleotide interconversion
Organism: Lautropia mirabilis ATCC 51599
57 reactions and 29 genes.
Reactions are grouped by the subsystem they have in other AGORA2 strains.

- AMP + ATP ⇌ 2 ADP in the cytoplasm. Adenylate Kinase (EC 2.7.4.3), encoded by 887898.3.2242_17.peg.
- AMP + triphosphate(5-) ⇌ ADP + Diphosphate in the cytoplasm. adenylate kinase (Inorganic triphosphate) (EC 2.7.4.3), encoded by g.3587.peg.1374.
- AMP + GTP ⇌ ADP + GDP in the cytoplasm. Adentylate Kinase (GTP) (EC 2.7.4.10, 2.7.4.4), encoded by 887898.3.2242_17.peg.
- ATP → 3,5-cyclic AMP(1-) + Diphosphate in the cytoplasm. Adenylate Cyclase (EC 4.6.1.1), encoded by g.3587.peg.1973 or g.3587.peg.1467 or g.3587.peg.1467 or g.3587.peg.1973.
- ADPribose + Water → AMP + 2 proton + alpha-D-Ribose 5-phosphate in the cytoplasm. ADPribose Diphosphatase (EC 3.6.1.13), encoded by g.3587.peg.2100.
- L-aspartate + GTP + IMP → N6-(1,2-Dicarboxyethyl)-AMP + GDP + 2 proton + hydrogenphosphate in the cytoplasm. Adenylosuccinate Synthase (EC 6.3.4.4), encoded by 887898.3.1880.peg.
- P(1),P(4)-bis(5-adenosyl) tetraphosphate(4-) + Water → 2 ADP + 2 proton in the cytoplasm. Ap4A hydrolase (EC 3.6.1.41), encoded by g.3587.peg.2319.
- Water + adenosine 3,5-bismonophosphate(4-) → AMP + hydrogenphosphate in the cytoplasm. 3, 5-Bisphosphate Nucleotidase (EC 3.1.3.7, 3.1.3.97), no gene assigned.
- ATP + CMP ⇌ ADP + CDP in the cytoplasm. Cytidylate Kinase (CMP) (EC 2.7.4.14, 2.7.4.25), encoded by g.3587.peg.1072.
- AMP + CTP ⇌ ADP + CDP in the cytoplasm. adenylate kinase (CTP), encoded by 887898.3.2242_17.peg.
- ATP + CDP ⇌ ADP + CTP in the cytoplasm. Nucleoside-Diphosphate Kinase (ATP:CDP) (EC 2.7.4.6), encoded by g.3587.peg.747.
- CTP + Water + proton → Ammonium + UTP in the cytoplasm. dCTP deaminase (EC 3.5.4.13), encoded by g.3587.peg.1319.
- ATP + Ammonium + UTP → ADP + CTP + 2 proton + hydrogenphosphate in the cytoplasm. CTP Synthase (NH3) (EC 6.3.4.2), encoded by g.3587.peg.1264 or g.3587.peg.423.
- CTP + Reduced thioredoxin → dCTP + Water + Oxidized thioredoxin in the cytoplasm. ribonucleoside-triphosphate reductase (CTP) (EC 1.17.4.2), encoded by g.3587.peg.108.
- AMP + dCTP ⇌ ADP + dCDP in the cytoplasm. adenylate kinase (dCTP), encoded by 887898.3.2242_17.peg.
- ATP + dCMP ⇌ ADP + dCDP in the cytoplasm. Cytidylate Kinase (dCMP) (EC 2.7.4.13, 2.7.4.14, 2.7.4.25), encoded by g.3587.peg.1072.
- ATP + dCDP ⇌ ADP + dCTP in the cytoplasm. Nucleoside-Diphosphate Kinase (ATP:dCDP) (EC 2.7.4.6), encoded by g.3587.peg.747.
- dCTP + Water + proton → dUTP + Ammonium in the cytoplasm. dCTP deaminase (EC 3.5.4.13), encoded by g.3587.peg.1319.
- AMP + dUTP ⇌ ADP + dUDP in the cytoplasm. adenylate kinase (dUTP), encoded by 887898.3.2242_17.peg.
- ATP + dUDP ⇌ ADP + dUTP in the cytoplasm. Nucleoside-Diphosphate Kinase (ATP:dUDP) (EC 2.7.4.6), encoded by g.3587.peg.747.
- ATP + dUMP ⇌ ADP + dUDP in the cytoplasm. ATP:dUMP Phosphotransferase (EC 3.2.1.18), encoded by g.3587.peg.2449.
- ATP + UDP ⇌ ADP + UTP in the cytoplasm. Nucleoside-Diphosphate Kinase (ATP:UDP) (EC 2.7.4.6), encoded by 887898.3.1896_16.peg.
- Reduced thioredoxin + UTP → dUTP + Water + Oxidized thioredoxin in the cytoplasm. ribonucleoside-triphosphate reductase (UTP) (EC 1.17.4.2), encoded by g.3587.peg.108.
- AMP + UTP ⇌ ADP + UDP in the cytoplasm. Uridine triphosphate:AMP phosphotransferase (EC 2.7.4.10), encoded by 887898.3.2242_17.peg.
- CDP + Reduced thioredoxin → dCDP + Water + Oxidized thioredoxin in the cytoplasm. Ribonucleoside-Diphosphate Reductase (CDP) (EC 1.17.4.1), encoded by g.3587.peg.771 and g.3587.peg.143 and g.3587.peg.381.
- ATP + dGMP ⇌ ADP + dGDP in the cytoplasm. Deoxyguanylate Kinase (dGMP:ATP) (EC 2.7.4.12, 2.7.4.13, 2.7.4.8), encoded by g.3587.peg.2449 or g.3587.peg.2449.
- AMP + dGTP ⇌ ADP + dGDP in the cytoplasm. adenylate kinase (dGTP), encoded by 887898.3.2242_17.peg.
- ATP + dGDP ⇌ ADP + dGTP in the cytoplasm. Nucleoside-Diphosphate Kinase (ATP:dGDP) (EC 2.7.4.6), encoded by g.3587.peg.747.
- Water + IMP + Nicotinamide adenine dinucleotide → proton + Nicotinamide adenine dinucleotide - reduced + Xanthosine 5-phosphate in the cytoplasm. IMP Dehydrogenase (EC 1.1.1.205), encoded by 887898.3.1947_21.peg.
- ATP + L-glutamine + Water + Xanthosine 5-phosphate → AMP + L-glutamate + GMP + 2 proton + Diphosphate in the cytoplasm. GMP Synthase (EC 6.3.5.2), encoded by 887898.3.1902_17.peg or 887898.3.1948_17.peg.
- ATP + GMP ⇌ ADP + GDP in the cytoplasm. Guanylate Kinase (GMP:ATP) (EC 2.7.4.8), encoded by g.3587.peg.2449 or g.3587.peg.2449.
- dATP + GMP ⇌ dADP + GDP in the cytoplasm. guanylate kinase (GMPdATP) (EC 2.7.4.8), encoded by g.3587.peg.2449.
- AMP + dATP ⇌ ADP + dADP in the cytoplasm. adenylate kinase (dATP), encoded by 887898.3.2242_17.peg.
- ATP + dADP ⇌ ADP + dATP in the cytoplasm. Nucleoside-Diphosphate Kinase (ATP:dADP) (EC 2.7.4.6), encoded by g.3587.peg.747.
- ATP + dAMP(2-) ⇌ ADP + dADP in the cytoplasm. ATP:AMP Phosphotransferase Ec:2.7.4.11, encoded by g.3587.peg.1374.
- GMP + Water → Guanosine + hydrogenphosphate in the cytoplasm. 5-Nucleotidase (GMP) (EC 3.1.3.5), encoded by g.3587.peg.2102.
- Guanosine + Water + proton ⇌ Ammonium + xanthosine in the cytoplasm. Guanosine Aminohydrolase (EC 3.5.4.15), encoded by g.3587.peg.236.
- Water + Xanthosine 5-phosphate → hydrogenphosphate + xanthosine in the cytoplasm. 5-Nucleotidase (XMP) (EC 3.1.3.5), encoded by g.3587.peg.2102.
- ATP + GDP ⇌ ADP + GTP in the cytoplasm. Nucleoside-Diphosphate Kinase (ATP:GDP) (EC 2.7.4.6), encoded by g.3587.peg.747.
- dAMP(2-) + Water → 2-deoxyadenosine + hydrogenphosphate in the cytoplasm. 5-Nucleotidase (dAMP) (EC 3.1.3.5, 3.1.3.89), encoded by g.3587.peg.2102.
- AMP + Water → Adenosine + hydrogenphosphate in the cytoplasm. 5-Nucleotidase (AMP) (EC 3.1.3.5), encoded by g.3587.peg.2102.
- Adenosine + ATP → ADP + AMP + proton in the cytoplasm. Adenosine Kinase (EC 2.7.1.20, 2.7.1.74), encoded by g.3587.peg.2463.
- dGMP + Water → Deoxyguanosine + hydrogenphosphate in the cytoplasm. 5-Nucleotidase (dGMP) (EC 3.1.3.5, 3.1.3.89), encoded by g.3587.peg.2102.
- Water + Guanosine 3,5-bis(diphosphate) → GDP + Diphosphate in the cytoplasm. guanosine-3,5-bis(diphosphate) 3-diphosphatase (EC 3.1.7.2), encoded by g.3587.peg.2473.
- ADP + Reduced thioredoxin → dADP + Water + Oxidized thioredoxin in the cytoplasm. Ribonucleoside-Diphosphate Reductase (ADP) (EC 1.17.4.1), encoded by g.3587.peg.143 and g.3587.peg.771 and g.3587.peg.381.
- GDP + Reduced thioredoxin → dGDP + Water + Oxidized thioredoxin in the cytoplasm. Ribonucleoside-Diphosphate Reductase (GDP) (EC 1.17.4.1), encoded by g.3587.peg.381 and g.3587.peg.143 and g.3587.peg.771.
- Reduced thioredoxin + UDP → dUDP + Water + Oxidized thioredoxin in the cytoplasm. Ribonucleoside-Diphosphate Reductase (UDP) (EC 1.17.4.1), encoded by g.3587.peg.771 and g.3587.peg.143 and g.3587.peg.381.
- ATP + Reduced thioredoxin → dATP + Water + Oxidized thioredoxin in the cytoplasm. ribonucleoside-triphosphate reductase (ATP) (EC 1.17.4.2), encoded by g.3587.peg.108.
- GTP + Reduced thioredoxin → dGTP + Water + Oxidized thioredoxin in the cytoplasm. ribonucleoside-triphosphate reductase (GTP) (EC 1.17.4.2), encoded by g.3587.peg.108.
- ATP + proton + sulfate → 5-adenylyl sulfate(2-) + Diphosphate in the cytoplasm. Sulfate Adenylyltransferase (EC 2.7.7.4), encoded by 887898.3.82_4.peg.
- dUMP + 5,10-Methylenetetrahydrofolate → 7,8-Dihydrofolate + dTMP in the cytoplasm. Thymidylate Synthase (EC 2.1.1.45), encoded by 887898.3.2185_20.peg.
- ATP + dTMP → ADP + dTDP in the cytoplasm. DTMP Kinase (EC 2.7.4.12, 2.7.4.13, 2.7.4.9), encoded by g.3587.peg.2101.
- AMP + dTTP ⇌ ADP + dTDP in the cytoplasm. adenylate kinase (dTTP), encoded by 887898.3.2242_17.peg.
- ATP + dTDP ⇌ ADP + dTTP in the cytoplasm. Nucleoside-Diphosphate Kinase (ATP:dTDP) (EC 2.7.4.6), encoded by g.3587.peg.747.
- ATP + UMP ⇌ ADP + UDP in the cytoplasm. UMP Kinase (EC 2.7.4.14, 2.7.4.22, 2.7.4.4), encoded by 887898.3.peg.1976.
- Cytidine + ITP(3-) → CMP + proton + IDP(3-) in the cytoplasm. ITPcytidine 5-phosphotransferase (EC 2.7.4.14), encoded by g.3587.peg.1072.
- ATP + IDP(3-) ⇌ ADP + ITP(3-) in the cytoplasm. Nucleoside-Diphosphate Kinase (ATP:IDP) (EC 2.7.4.6), encoded by g.3587.peg.747.

Genes: 887898.3.2242_17.peg, g.3587.peg.1374, g.3587.peg.1973, g.3587.peg.1467, g.3587.peg.2463, g.3587.peg.2100, 887898.3.1880.peg, g.3587.peg.2319, g.3587.peg.1264, g.3587.peg.423, g.3587.peg.1072, g.3587.peg.1319, g.3587.peg.2449, g.3587.peg.2101, 887898.3.1902_17.peg, 887898.3.1948_17.peg, 887898.3.1947_21.peg, g.3587.peg.747, 887898.3.1896_16.peg, g.3587.peg.2102, g.3587.peg.2473, g.3587.peg.143, g.3587.peg.771, g.3587.peg.381, g.3587.peg.108, 887898.3.82_4.peg, 887898.3.2185_20.peg, 887898.3.peg.1976, g.3587.peg.236